Pathway: Non-homologous end-joining - Paraburkholderia xenovorans LB400
KEGG pathway bxe03450
Organism: Paraburkholderia xenovorans LB400 (Prokaryotes > Bacteria > Betaproteobacteria > Paraburkholderia)
Derived from the reference map by orthology, which does not show that the pathway is active here.
Class: Genetic Information Processing > Replication and repair

Nonhomologous end joining (NHEJ) eliminates DNA double-strand breaks (DSBs) by direct ligation. NHEJ involves binding of the KU heterodimer to double-stranded DNA ends, recruitment of DNA-PKcs (MRX complex in yeast), processing of ends, and recruitment of the DNA ligase IV (LIG4)-XRCC4 complex, which brings about ligation. A recent study shows that bacteria accomplish NHEJ using just two proteins (Ku and DNA ligase), whereas eukaryotes require many factors. NHEJ repairs DSBs at all stages of the cell cycle, bringing about the ligation of two DNA DSBs without the need for sequence homology, and so is error-prone.

Genes:
* Bxe_A2329: Putative membrane protein, Ku-domain [K10979]
* Bxe_A2328: ATP-dependent DNA ligase LigD phosphoesterase module / ATP-dependent DNA ligase LigD polymerase module [K01971; EC 6.5.1.1]
